MapMan bin: Vesicle trafficking > post-Golgi trafficking > clathrin coated vesicle (CCV) machinery > clathrin triskelion structure > heavy chain
Species: Cucumis sativus L.
Database: MapMan bin assignment (PLAZA 5.0)
Identifier: 22.3.1.1.1
Parent bin: Vesicle trafficking > post-Golgi trafficking > clathrin coated vesicle (CCV) machinery > clathrin triskelion structure

Genes assigned to this bin (1):
- CsaV3_6G001890
